Other glycan degradation - Robiginitalea biformata
KEGG pathway rbi00511
Organism: Robiginitalea biformata (Prokaryotes > Bacteria > Bacteroidota > Robiginitalea)
Genes are placed on KEGG's reference pathway by orthology. The organism may not use every step.
Class: Metabolism > Glycan biosynthesis and metabolism

Genes:
- RB2501_11507: putative beta-N-acetylhexosaminidase [K12373; EC 3.2.1.52]
- RB2501_03780: asparaginase [K01444; EC 3.5.1.26]
